Pathway: Lysine degradation - Glaesserella sp. 15-184
KEGG pathway gle00310
Organism: Glaesserella sp. 15-184 (Prokaryotes > Bacteria > other Gammaproteobacteria > Glaesserella)
Projected from a reference pathway through KEGG orthologs, so not all of it need apply to this organism.
Only part of this genome's gene assignments is listed here.
Class: Metabolism > Amino acid metabolism

Reactions
  5-Oxopentanoate <=> Glutarate. 5-Oxopentanoate + NAD+ + H2O <=> Glutarate + NADH + H+ (R02401, EC 1.2.1.20). Catalysed by succinate-semialdehyde dehydrogenase / glutarate-semialdehyde dehydrogenase: gabD (CJD39_08795).
  Crotonoyl-CoA => (S)-3-Hydroxybutanoyl-CoA. (S)-3-Hydroxybutanoyl-CoA <=> Crotonoyl-CoA + H2O (R03026, EC 4.2.1.17). Catalysed by 3-hydroxyacyl-CoA dehydrogenase / enoyl-CoA hydratase / 3-hydroxybutyryl-CoA epimerase: CJD39_04680.
  (S)-3-Hydroxybutanoyl-CoA <=> Acetoacetyl-CoA. (S)-3-Hydroxybutanoyl-CoA + NAD+ <=> Acetoacetyl-CoA + NADH + H+ (R01975, EC 1.1.1.35). Catalysed by 3-hydroxyacyl-CoA dehydrogenase / enoyl-CoA hydratase / 3-hydroxybutyryl-CoA epimerase: CJD39_04680.
  [Dihydrolipoyllysine-residue succinyltransferase] S-glutaryldihydrolipoyllysine => Glutaryl-CoA. Glutaryl-CoA + Enzyme N6-(dihydrolipoyl)lysine <=> CoA + [Dihydrolipoyllysine-residue succinyltransferase] S-glutaryldihydrolipoyllysine (R02571, EC 2.3.1.61). Catalysed by 2-oxoglutarate dehydrogenase E2 component (dihydrolipoamide succinyltransferase): CJD39_02665.
  Enzyme N6-(dihydrolipoyl)lysine => Enzyme N6-(lipoyl)lysine. Enzyme N6-(dihydrolipoyl)lysine + NAD+ <=> Enzyme N6-(lipoyl)lysine + NADH + H+ (R07618, EC 1.8.1.4). Catalysed by dihydrolipoyl dehydrogenase: lpdA (CJD39_03390).
